phosphatidate biosynthesis (yeast)

Organism: Brassica rapa FPsc
Source: Brapa_FPscCyc table of 20180702 (computationally predicted pathway/genome database)

Reaction steps:
1. glycerone phosphate + oleoyl-CoA => 1-oleoyl-2-lyso-glycerone phosphate + coenzyme A (EC 2.3.1.42; RXN-15044)
   no enzyme is linked to this step in the database
2. 1-oleoyl-2-lyso-glycerone phosphate + NADPH + H+ => 1-oleoyl-sn-glycerol 3-phosphate + NADP+ (EC 1.1.1.101; RXN-15046)
   enzyme: 1-acyl dihydroxyacetone phosphate reductase, encoded by Brara.B03940, Brara.C00404, Brara.F02390
   follows step 4
3. 1-oleoyl-sn-glycerol 3-phosphate + oleoyl-CoA => bisoleoyl phosphatidate + coenzyme A (EC 2.3.1.51; RXN-15043)
   enzyme: 1-acylglycerol-3-phosphate O-acyltransferase, encoded by Brara.K00743, Brara.K00540, Brara.I03982, Brara.H00226, Brara.G02247, Brara.G01748, Brara.E02309, Brara.E01638, Brara.D00276, Brara.B02148, Brara.A02903, Brara.A01420
   follows step 4
4. sn-glycerol 3-phosphate + oleoyl-CoA => 1-oleoyl-sn-glycerol 3-phosphate + coenzyme A (EC 2.3.1.15; RXN-15045)
   enzyme: glycerol-3-phosphate 1-O-acyltransferase, encoded by Brara.K01852, Brara.J02607, Brara.J02147, Brara.J01416, Brara.J00449, Brara.J00102, Brara.J00035, Brara.I05638, Brara.I02607, Brara.I00253, Brara.I00118, Brara.H00582, Brara.E02936, Brara.E02888, Brara.E01731, Brara.E00709, Brara.D02328, Brara.C02835, Brara.A03408, Brara.A00307
   follows step 5
5. glycerone phosphate + NADH + H+ => sn-glycerol 3-phosphate + NAD+ (EC 1.1.1.8; 1.1.1.8-RXN)
   enzyme: glycerol 3-phosphate dehydrogenase, encoded by Brara.C02125, Brara.D02480, Brara.E00228, Brara.E03182, Brara.G01487, Brara.D01081

Genes (41): Brara.B03940, Brara.C00404, Brara.F02390, Brara.K00743, Brara.K00540, Brara.I03982, Brara.H00226, Brara.G02247, Brara.G01748, Brara.E02309, Brara.E01638, Brara.D00276, Brara.B02148, Brara.A02903, Brara.A01420, Brara.K01852, Brara.J02607, Brara.J02147, Brara.J01416, Brara.J00449, Brara.J00102, Brara.J00035, Brara.I05638, Brara.I02607, Brara.I00253, Brara.I00118, Brara.H00582, Brara.E02936, Brara.E02888, Brara.E01731, Brara.E00709, Brara.D02328, Brara.C02835, Brara.A03408, Brara.A00307, Brara.C02125, Brara.D02480, Brara.E00228, Brara.E03182, Brara.G01487, Brara.D01081

Identifier: PWY-7411
Pathway class: Phospholipid Biosynthesis
Linked pathways: glycerone phosphate -> glycolysis; bisoleoyl phosphatidate -> phospholipid remodeling (phosphatidate) -> diacylglycerol and triacylglycerol biosynthesis -> CDP-diacylglycerol biosynthesis I
Evidence in the reference record: experimental
References: PMID 22910056, 21275641, 9370313, 10617610, 11544256, 1499720, 19150427, 2542283, 9401016, 10049376, 20332534, 16135509, 16267052, 20016004, 8408076, 1767529, 22090344

Summary (from the reference record of this pathway):
Phosphatidate (PA) is a central metabolite for the biosynthesis of triacylglycerols and major phospholipids such as phosphatidylcholine (PC), phosphatidylethanolamine (PE), phosphatidylserine (PS) and phosphatidylinositol (PI), the latter being synthesized through the metabolization of PA via the CDP-diacylglycerol pathway (see CDP-diacylglycerol biosynthesis I) [PMID 20332534]. Phosphatidate is known to be synthesized in yeast [PMID 10049376, 9401016] and mammals [PMID 9370313] by two pathways, one pathway takes the route via sn-glycerol 3-phosphate (G3P) (see phosphatidate biosynthesis II (the glycerol-3-phosphate pathway)) and the other pathway produces phosphatidate through glycerone phosphate (DHAP) (see phosphatidate biosynthesis I (the dihydroxyacetone pathway)). 

The impact of phosphatidate on the regulation of phospholipid biosynthesis has been under investigation for some time. It could be demonstrated that the transcriptional regulation of gene expression in Saccharomyces cerevisiae is subject to the content of phosphatidate in the cell which controls the biochemistry of enzymes active in the synthesis of phospholipids [PMID 21275641]. The formation of diacylglycerol (DAG), a precursor for triacylglycerol (TAG) and phospholipid biosynthesis, is catalyzed both by the triacylglycerol lipase TGL4 [PMID 16135509] and phosphatidate phosphatase PAH1 [PMID 2542283], the former catalyzing the degradation of TAG and the latter forming DAG by dephosphorylation of phosphatidate (PA). Both enzymes are regulated in their activity through a cyclin-dependent kinase (CDK1/CDC28) which phosphorylates both enzymes resulting in the activation of TGL4 and inactivation of PAH1 indicating their control of the flux in the DAG/TAG pathway, the gateway to phospholipids synthesis [PMID 19150427, 22910056]. 

In the G3P pathway glycerone phosphate is reduced to sn-glycerol 3-phosphate which is catalyzed by the NAD-dependent glycerol-3-phosphate dehydrogenase encoded in yeast by GPD1 [PMID 1499720]. Glycerol-3-phosphate is then the substrate for the two enzymes expressing dual glycerol-3-phosphate O-acyltransferase/dihydroxyacetone phosphate acyltransferase activity, i.e. SCT1p and GPT2p [PMID 11544256] which results in the formation of an lyso-phosphatidate. In the DHAP branch the latter enzymes also catalyze the esterification of glycerone phosphate with a fatty acid forming a lyso-glycerone phosphate which is subsequently reduced by the 1-acyl dihydroxyacetone phosphate reductase encoded by AYR1 [PMID 10617610] yielding the corresponding lyso-phosphatidate. In the last step of the pathway lyso-phosphatidate undergoes another acylation which forms the key product for phospholipid biosynthesis, i.e. phosphatidate. Because of the central metabolic position of phosphatidate it is not unexpected that many of the lyso-phospholipid acyltransferases accept lyso-phosphatidate, e.g. 1-oleoyl-sn-glycerol 3-phosphate as substrate and re-esterify it to the corresponding phosphatidate molecular species, e.g. bisoleoyl phosphatidate with varying efficiency. Besides the triacylglycerol lipases TGL4p [PMID 16135509, 16267052, 20332534] and TGL5p [PMID 16135509, 20016004] which also demonstrated oleoyl-CoA:lysophosphatidate acyltransferase (LPAT) activity the major LPATs in Saccharomyces cerevisiae are SLC1p [PMID 8408076, 1767529] and LOA1p [PMID 22090344] which have both a dual location at the endoplasmatic reticulum and lipid droplets in the yeast cell.
